Pathway: Nicotinate and nicotinamide metabolism - Vibrio anguillarum NB10
KEGG pathway vau00760
Organism: Vibrio anguillarum NB10 (Prokaryotes > Bacteria > other Gammaproteobacteria > Vibrio)
Genes are placed on KEGG's reference pathway by orthology. The organism may not use every step.
Class: Metabolism > Metabolism of cofactors and vitamins

NAD biosynthesis, aspartate => quinolinate => NAD (module M00115, complete in this genome)
Step 1: L-Aspartate => Iminoaspartate. L-Aspartate + Oxygen <=> Iminoaspartate + Hydrogen peroxide (R00481, EC 1.4.3.16). Catalysed by L-aspartate oxidase: nadB (VANGNB10_cI2228).
Step 2: Iminoaspartate => Quinolinate. Quinolinate + 2 H2O + Orthophosphate <=> Iminoaspartate + Glycerone phosphate (R04292, EC 2.5.1.72). Catalysed by quinolinate synthase: nadA (VANGNB10_cI1661c).
Step 3: Quinolinate => Nicotinate D-ribonucleotide. Nicotinate D-ribonucleotide + Diphosphate + CO2 <=> Quinolinate + 5-Phospho-alpha-D-ribose 1-diphosphate (R03348, EC 2.4.2.19). Catalysed by nicotinate-nucleotide pyrophosphorylase (carboxylating): nadC (VANGNB10_cI0474c).
Step 4: Nicotinate D-ribonucleotide <=> Deamino-NAD+. ATP + Nicotinate D-ribonucleotide <=> Diphosphate + Deamino-NAD+ (R03005, EC 2.7.7.18). Catalysed by nicotinate-nucleotide adenylyltransferase: VANGNB10_cII0775c.
Step 5: Deamino-NAD+ => NAD+. ATP + Deamino-NAD+ + Ammonia <=> AMP + Diphosphate + NAD+ (R00189, EC 6.3.1.5). Catalysed by NAD+ synthase: nadE (VANGNB10_cII0776).

Further reactions
Succinate semialdehyde => Succinate. Succinate semialdehyde + NAD+ + H2O <=> Succinate + NADH + H+ (R00713, EC 1.2.1.16). Catalysed by succinate-semialdehyde dehydrogenase / glutarate-semialdehyde dehydrogenase: gabD (VANGNB10_cI1578c).
Succinate semialdehyde => Succinate. Succinate semialdehyde + NADP+ + H2O <=> Succinate + NADPH + H+ (R00714, EC 1.2.1.16, 1.2.1.79). Catalysed by succinate-semialdehyde dehydrogenase / glutarate-semialdehyde dehydrogenase: gabD.
Nicotinate D-ribonucleotide => Nicotinate D-ribonucleoside. Nicotinate D-ribonucleotide + H2O <=> Nicotinate D-ribonucleoside + Orthophosphate (R03346, EC 3.1.3.5). Catalysed by 5'-nucleotidase: VANGNB10_cII0534c; 5'/3'-nucleotidase: surE (VANGNB10_cI0437); 5'-nucleotidase / UDP-sugar diphosphatase: nutA (VANGNB10_cI1973c).
Nicotinate D-ribonucleoside <=> Nicotinate. Nicotinate D-ribonucleoside + Orthophosphate <=> Nicotinate + alpha-D-Ribose 1-phosphate + H+ (R02295, EC 2.4.2.1). Catalysed by purine-nucleoside phosphorylase: deoD (VANGNB10_cI2126c), deoD (VANGNB10_cII0145c).
Deamino-NAD+ => Nicotinate D-ribonucleotide. Deamino-NAD+ + H2O <=> AMP + Nicotinate D-ribonucleotide (R03004, EC 3.6.1.22, 3.6.1.9). Catalysed by NAD+ diphosphatase: nudC (VANGNB10_cI0213); nucleoside triphosphate diphosphatase: mazG (VANGNB10_cI2213c).
NAD+ => Nicotinamide D-ribonucleotide. NAD+ + H2O <=> AMP + Nicotinamide D-ribonucleotide (R00103, EC 3.6.1.22, 3.6.1.9). Catalysed by NAD+ diphosphatase: nudC; nucleoside triphosphate diphosphatase: mazG.
Nicotinamide D-ribonucleotide <=> NAD+. ATP + Nicotinamide D-ribonucleotide <=> Diphosphate + NAD+ (R00137, EC 2.7.7.18). Catalysed by nicotinate-nucleotide adenylyltransferase: VANGNB10_cII0775c.
NAD+ => NADP+. ATP + NAD+ <=> ADP + NADP+ (R00104, EC 2.7.1.23). Catalysed by NAD+ kinase: VANGNB10_cI0735c.
NAD+ <=> NADP+. NADPH + NAD+ <=> NADP+ + NADH (R00112, EC 1.6.1.1). Catalysed by NAD(P) transhydrogenase: sthA (VANGNB10_cI0114c).
NAD+ => Nicotinamide. NAD+ + Histone N6-acetyl-L-lysine + H2O <=> Nicotinamide + Histone-L-lysine + O-Acetyl-ADP-ribose + H+ (R10633, EC 2.3.1.286). Catalysed by NAD-dependent protein deacetylase/lipoamidase: npdA (VANGNB10_cI1289c).
NAD+ => Nicotinamide. NAD+ + Protein N6-acetyl-L-lysine + H2O <=> Nicotinamide + Protein lysine + O-Acetyl-ADP-ribose + H+ (R10634, EC 2.3.1.286). Catalysed by NAD-dependent protein deacetylase/lipoamidase: npdA.
NAD+ <=> NADP+. NADPH + NAD+ + H+ <=> NADP+ + NADH + H+ (R13176, EC 7.1.1.1). Catalysed by proton-translocating NAD(P)+ transhydrogenase subunit alpha: pntA (VANGNB10_cII0461c); proton-translocating NAD(P)+ transhydrogenase subunit beta: pntB (VANGNB10_cII0460c).
Nicotinamide D-ribonucleotide => Nicotinate D-ribonucleotide. Nicotinamide D-ribonucleotide + H2O <=> Nicotinate D-ribonucleotide + Ammonia (R02322, EC 3.5.1.42). Catalysed by nicotinamide-nucleotide amidase: VANGNB10_cI0447.
Nicotinamide D-ribonucleotide => Nicotinamide-beta-riboside. Nicotinamide D-ribonucleotide + H2O <=> Nicotinamide-beta-riboside + Orthophosphate (R02323, EC 3.1.3.5). Catalysed by 5'-nucleotidase: VANGNB10_cII0534c; 5'/3'-nucleotidase: surE; 5'-nucleotidase / UDP-sugar diphosphatase: nutA.
Nicotinamide-beta-riboside <=> Nicotinamide. Nicotinamide-beta-riboside + Orthophosphate <=> Nicotinamide + alpha-D-Ribose 1-phosphate (R02294, EC 2.4.2.1). Catalysed by purine-nucleoside phosphorylase: deoD.

Modules complete in this genome
NAD biosynthesis, aspartate => quinolinate => NAD (M00115)
